L-tryptophan degradation via pyruvate pathway in Citrobacter arsenatis

Class: Amino-acid degradation. Proteins placed by automatic annotation (unreviewed entries).

Sub-pathway: indole and pyruvate from L-tryptophan
Step 1 of 1: tryptophanase (EC 4.1.99.1). Genes: tnaA (E1B03_16555, A0A4P6WQ12)
  L-tryptophan + H2O = indole + pyruvate + NH4(+) [RHEA:19553]
